Organism: Selaginella moellendorffii
Source: MapMan bin assignment (PLAZA 5.0)

MUS81-dependent (3):
SMO288G0013, SMO337G0105, SMO352G0072

MUS81-independent (16):
SMO331G0087, SMO331G0066, SMO203G0199, SMO331G0064, SMO203G0018, SMO327G0008, SMO252G0014, SMO327G0027, SMO110G0002, SMO110G0012, SMO110G0004, SMO331G0063, SMO331G0089, SMO110G0011, SMO252G0017, SMO327G0004

Holliday junction resolvase (1):
SMO351G0379

Holliday junction resolvase (1):
SMO117G0161

MapMan bin: Cell cycle organisation > mitosis and meiosis > meiotic recombination > meiotic crossover > class II interference-insensitive crossover pathway
Identifier: 13.3.5.5.2
Parent bin: Cell cycle organisation > mitosis and meiosis > meiotic recombination > meiotic crossover
Child terms with annotated genes: Cell cycle organisation > mitosis and meiosis > meiotic recombination > meiotic crossover > class II interference-insensitive crossover pathway > MUS81-dependent pathway (3); Cell cycle organisation > mitosis and meiosis > meiotic recombination > meiotic crossover > class II interference-insensitive crossover pathway > MUS81-independent pathway (16); Cell cycle organisation > mitosis and meiosis > meiotic recombination > meiotic crossover > class II interference-insensitive crossover pathway > Holliday junction resolvase (GEN1) (1); Cell cycle organisation > mitosis and meiosis > meiotic recombination > meiotic crossover > class II interference-insensitive crossover pathway > Holliday junction resolvase (SEND1) (1)
